Histidine biosynthesis in Flavivirga eckloniae ECD14

Genome GCF_002886045.1 (Bacteroidota); 10 of 11 orthologous groups present.

- PrsA, Phosphoribosylpyrophosphate synthetase (COG0462; EC 2.7.6.1): C1H87_RS13810 (WP_102756376.1, 313 aa)
- HisG, ATP phosphoribosyltransferase (COG0040; EC 2.4.2.17): C1H87_RS00630 (WP_102753962.1, 285 aa)
- HisI2, Phosphoribosyl-ATP pyrophosphohydrolase (COG0140; EC 3.6.1.31): C1H87_RS00670 (WP_102753968.1, 197 aa)
- HisI1, Phosphoribosyl-AMP cyclohydrolase (COG0139; EC 3.5.4.19): C1H87_RS00670 (WP_102753968.1, 197 aa)
- HisA, Phosphoribosylformimino-5-aminoimidazole carboxamide ribonucleotide (ProFAR) isomerase (COG0106; EC 5.3.1.16): C1H87_RS00660 (WP_102753966.1, 244 aa)
- HisF, Imidazole glycerol-phosphate, synthase subunit (COG0107; EC 4.3.2.10): C1H87_RS00665 (WP_102753967.1, 251 aa)
- HisH, Imidazole glycerol-phosphate synthase, glutamine amidotransferase subunit (COG0118; EC 4.3.2.10): C1H87_RS00655 (WP_102753965.1, 193 aa)
- HisB2, Imidazole glycerol-phosphate dehydratase (COG0131; EC 4.2.1.19): C1H87_RS00650 (WP_102758127.1, 377 aa)
- HisB1/GmhB, Histidinol phosphatase, HAD superfamily (COG0241; EC 3.1.3.15): C1H87_RS00650 (WP_102758127.1, 377 aa)
- HisD, Histidinol dehydrogenase (COG0141; EC 1.1.1.23): C1H87_RS00640 (WP_102753963.1, 427 aa)
Not found in this genome: HIS2 (COG1387)
